Cationic antimicrobial peptide (CAMP) resistance - Rhizobium sophoriradicis CC511
KEGG pathway rsop01503
Organism: Rhizobium sophoriradicis CC511 (Prokaryotes > Bacteria > Alphaproteobacteria > Hyphomicrobiales)
The steps and any description are KEGG's general ones. This genome's genes are matched to them by orthology.
Only part of this genome's gene assignments is listed here.
Class: Human Diseases > Drug resistance: antimicrobial

Cationic antimicrobial peptides (CAMPs) play an important role in host defense against microbial infection and are key components of the innate immune response. These are found among all classes of life ranging from prokaryotes to humans. In addition to the natural peptides, thousands of synthetic variants have been produced. CAMPs weaken the integrity of the bacterial inner and outer membranes and subsequently kill bacterial cells. On the other hand, bacteria have developed a number of mechanisms against CAMPs. These resistance mechanisms include decreased affinity to CAMPs by substitution of anionic cell surface constituents with cationic molecules; biosynthesis and crosslinking of cell envelope components; external trapping mechanisms that bind or neutralize the CAMPs by direct secretion of proteins, or the release of CAMPs binding molecules from the host cell surface; membrane efflux pumps; and production of peptidases.

Interactions and regulation (reference wiring, genes placed by orthology):
- Key: -> activation, -| inhibition, => induced expression, =| repressed expression, --- binding, -+- dissociation, ..> indirect effect, -/- lost interaction, ... state change.
- lpxA -> KDO2-lipid A

Genes:
- lpxA (N2597_08500): UDP-N-acetylglucosamine acyltransferase [K00677; EC 2.3.1.129]
